Glycosylphosphatidylinositol-anchor biosynthesis in Pseudomonas brassicacearum

Class: Glycolipid biosynthesis. Proteins placed by automatic annotation (unreviewed entries).

Other members. Genes: BK659_03875 (A0A423HBS2)
